Alanine, aspartate and glutamate metabolism - Leucobacter insecticola
KEGG pathway lins00250
Organism: Leucobacter insecticola (Prokaryotes > Bacteria > Actinomycetota > Leucobacter)
Derived from the reference map by orthology, which does not show that the pathway is active here.
Class: Metabolism > Amino acid metabolism

GABA (gamma-Aminobutyrate) shunt (module M00027, complete in this genome):
1) L-Glutamate => 4-Aminobutanoate. L-Glutamate <=> 4-Aminobutanoate + CO2 (R00261, EC 4.1.1.15). Catalysed by glutamate decarboxylase: G7067_03730.
2) 4-Aminobutanoate <=> Succinate semialdehyde. 4-Aminobutanoate + 2-Oxoglutarate <=> Succinate semialdehyde + L-Glutamate (R01648, EC 2.6.1.19). Catalysed by 4-aminobutyrate aminotransferase / (S)-3-amino-2-methylpropionate transaminase / 5-aminovalerate transaminase: G7067_12630, G7067_13190, gabT (G7067_10255).
3) Succinate semialdehyde => Succinate. Succinate semialdehyde + NAD+ + H2O <=> Succinate + NADH + H+ (R00713, EC 1.2.1.16). Catalysed by succinate-semialdehyde dehydrogenase / glutarate-semialdehyde dehydrogenase: G7067_02360, G7067_06710, G7067_10250. Alternatively: Succinate semialdehyde + NADP+ + H2O <=> Succinate + NADPH + H+ (R00714, EC 1.2.1.16, 1.2.1.79). Catalysed by succinate-semialdehyde dehydrogenase / glutarate-semialdehyde dehydrogenase: G7067_02360, G7067_06710, G7067_10250.

Further reactions:
* L-Glutamate <=> Ammonia + 2-Oxoglutarate. L-Glutamate + NADP+ + H2O <=> 2-Oxoglutarate + Ammonia + NADPH + H+ (R00248, EC 1.4.1.13, 1.4.1.4). Catalysed by glutamate dehydrogenase (NADP+): gdhA (G7067_00450); glutamate synthase (NADPH) small chain: G7067_08650.
* L-Glutamine + 2-Oxoglutarate => L-Glutamate. 2 L-Glutamate + NADP+ <=> L-Glutamine + 2-Oxoglutarate + NADPH + H+ (R00114, EC 1.4.1.13). Catalysed by glutamate synthase (NADPH) small chain: G7067_08650.
* L-Glutamate => L-Glutamine. ATP + L-Glutamate + Ammonia <=> ADP + Orthophosphate + L-Glutamine (R00253, EC 6.3.1.2). Catalysed by glutamine synthetase: G7067_12870, glnA (G7067_09415).
* L-Glutamine => Ammonia + L-Glutamate. L-Glutamine + H2O <=> L-Glutamate + Ammonia (R00256, EC 3.5.1.2, 6.3.5.5). Catalysed by carbamoyl-phosphate synthase small subunit: carA (G7067_09600); phosphoribosylformylglycinamidine synthase subunit PurQ / glutaminase: purQ (G7067_00625).
* L-Glutamine => Carbamoyl phosphate. 2 ATP + L-Glutamine + HCO3- + H2O <=> 2 ADP + Orthophosphate + L-Glutamate + Carbamoyl phosphate (R00575, EC 6.3.5.5). Catalysed by carbamoyl-phosphate synthase small subunit: carA.
* L-Glutamine => D-Glucosamine 6-phosphate. L-Glutamine + D-Fructose 6-phosphate <=> L-Glutamate + D-Glucosamine 6-phosphate (R00768, EC 2.6.1.16). Catalysed by glutamine---fructose-6-phosphate transaminase (isomerizing): glmS (G7067_06200).
* L-Glutamine => 5-Phosphoribosylamine. 5-Phosphoribosylamine + Diphosphate + L-Glutamate <=> L-Glutamine + 5-Phospho-alpha-D-ribose 1-diphosphate + H2O (R01072, EC 2.4.2.14). Catalysed by amidophosphoribosyltransferase: purF (G7067_00575).
* (S)-1-Pyrroline-5-carboxylate <=> L-Glutamate. (S)-1-Pyrroline-5-carboxylate + NAD+ + 2 H2O <=> L-Glutamate + NADH + H+ (R00707, EC 1.2.1.88). Catalysed by RHH-type transcriptional regulator, proline utilization regulon repressor / proline dehydrogenase / delta 1-pyrroline-5-carboxylate dehydrogenase: G7067_02130.
* (S)-1-Pyrroline-5-carboxylate <=> L-Glutamate. (S)-1-Pyrroline-5-carboxylate + NADP+ + 2 H2O <=> L-Glutamate + NADPH + H+ (R00708, EC 1.2.1.88). Catalysed by RHH-type transcriptional regulator, proline utilization regulon repressor / proline dehydrogenase / delta 1-pyrroline-5-carboxylate dehydrogenase: G7067_02130.
* L-Alanine <=> Pyruvate. L-Alanine + 2-Oxoglutarate <=> Pyruvate + L-Glutamate (R00258, EC 2.6.1.2). Catalysed by alanine-synthesizing transaminase: G7067_01920.
* Pyruvate => L-Alanine. L-Alanine + NAD+ + H2O <=> Pyruvate + Ammonia + NADH + H+ (R00396, EC 1.4.1.1). Catalysed by alanine dehydrogenase: ald (G7067_07390).
* L-Aspartate <=> Oxaloacetate. L-Aspartate + 2-Oxoglutarate <=> Oxaloacetate + L-Glutamate (R00355, EC 2.6.1.1). Catalysed by aspartate aminotransferase: G7067_00925.
* L-Aspartate => Oxaloacetate. L-Aspartate + H2O + Oxygen <=> Oxaloacetate + Ammonia + Hydrogen peroxide (R00357, EC 1.4.3.16). Catalysed by L-aspartate oxidase: G7067_13045.
* L-Asparagine => L-Aspartate. L-Asparagine + H2O <=> L-Aspartate + Ammonia (R00485, EC 3.5.1.1). Catalysed by L-asparaginase: G7067_06320.
* L-Aspartate => Fumarate. L-Aspartate <=> Fumarate + Ammonia (R00490, EC 4.3.1.1). Catalysed by aspartate ammonia-lyase: G7067_12235.
* L-Aspartate <=> L-Asparagine. ATP + L-Aspartate + L-Glutamine + H2O <=> AMP + Diphosphate + L-Asparagine + L-Glutamate (R00578, EC 6.3.5.4). Catalysed by asparagine synthase (glutamine-hydrolysing): G7067_05700.
* N6-(1,2-Dicarboxyethyl)-AMP => Fumarate. N6-(1,2-Dicarboxyethyl)-AMP <=> Fumarate + AMP (R01083, EC 4.3.2.2). Catalysed by adenylosuccinate lyase: purB (G7067_02975).
* L-Aspartate => N-Carbamoyl-L-aspartate. Carbamoyl phosphate + L-Aspartate <=> Orthophosphate + N-Carbamoyl-L-aspartate (R01397, EC 2.1.3.2). Catalysed by aspartate carbamoyltransferase catalytic subunit: G7067_09615.
* N-(L-Arginino)succinate => Fumarate. N-(L-Arginino)succinate <=> Fumarate + L-Arginine (R01086, EC 4.3.2.1). Catalysed by argininosuccinate lyase: argH (G7067_05305).

Compounds on the reference map, across all species:
Ammonia; Pyruvate; L-Glutamate; 2-Oxoglutarate; Oxaloacetate; L-Alanine; Succinate; L-Aspartate; L-Glutamine; Fumarate; L-Asparagine; Citrate; Carbamoyl phosphate; Succinate semialdehyde; 4-Aminobutanoate; D-Glucosamine 6-phosphate; D-Aspartate; N-Carbamoyl-L-aspartate; 2-Oxoglutaramate; N-Acetyl-L-aspartate; 2-Oxosuccinamate; 5-Phosphoribosylamine; N-(L-Arginino)succinate; N6-(1,2-Dicarboxyethyl)-AMP; (S)-1-Pyrroline-5-carboxylate; N-Acetylaspartylglutamate; beta-Citryl-L-glutamate; N-Acetylaspartylglutamylglutamate

Modules complete in this genome:
* GABA (gamma-Aminobutyrate) shunt (M00027)

Related pathways:
* Glycolysis / Gluconeogenesis; Citrate cycle (TCA cycle); Arginine biosynthesis; Purine metabolism; Pyrimidine metabolism; Glycine, serine and threonine metabolism; Monobactam biosynthesis; Lysine biosynthesis; Arginine and proline metabolism; Histidine metabolism; beta-Alanine metabolism; Cyanoamino acid metabolism; D-Amino acid metabolism; Glutathione metabolism; Amino sugar and nucleotide sugar metabolism; Pyruvate metabolism; Glyoxylate and dicarboxylate metabolism; Butanoate metabolism; C5-Branched dibasic acid metabolism; Nicotinate and nicotinamide metabolism; Pantothenate and CoA biosynthesis; Porphyrin metabolism; Nitrogen metabolism
